EMBL GEMs Clostridium paradoxum JW YL 7 DSM 7308: Folate Metabolism
Organism: Clostridium paradoxum JW YL 7 DSM 7308
12 reactions and 7 genes.
The model file names no subsystems; reactions are grouped by the subsystem or pathway that their identifiers have in BiGG, VMH, KEGG or MetaCyc, so a group may be only a fragment of its pathway.

1. Formimidoyltransferase cyclodeaminase reversible (FTCD), EC 4.3.1.4
   2 H+ + 5forthf c => 5,10-Methenyltetrahydrofolate + Ammonium  (cytosol)

2. Methenyltetrahydrofolate cyclohydrolase (MTHFC), EC 3.5.4.9
   H2O + 5,10-Methenyltetrahydrofolate <=> 10-Formyltetrahydrofolate + H+  (cytosol)
   Genes: WP_066068399.1 or WP_066070670.1

3. Methylenetetrahydrofolate dehydrogenase (NADP) (MTHFD), EC 1.5.1.5
   5,10-Methylenetetrahydrofolate + NADP+ <=> 5,10-Methenyltetrahydrofolate + NADPH  (cytosol)
   Genes: WP_066068399.1

4. Tetrahydrofolate aminomethyltransferase (THFAT), EC 2.1.2.10
   H2O + 5,10-Methenyltetrahydrofolate => 5-Formyltetrahydrofolate + H+  (cytosol)

5. Aminomethyltransferase (FOMETRi), EC 2.1.2.10
   5-Formyltetrahydrofolate + H+ => H2O + 5,10-Methenyltetrahydrofolate  (cytosol)
   Genes: WP_066071453.1

6. 5 formethyltetrahydrofolate cyclo ligase (FTHFCL), EC 6.3.3.2
   5-Formyltetrahydrofolate + ATP => ADP + 5,10-Methenyltetrahydrofolate + Phosphate  (cytosol)
   Genes: WP_066071453.1

7. 5-Formyltetrahydrofolate (GLUFT), EC 2.1.2.5
   5-Formyltetrahydrofolate + L-Glutamate + H+ => 5,6,7,8-Tetrahydrofolate + N-Formyl-L-glutamate  (cytosol)
   Genes: WP_066070676.1

8. Formate-tetrahydrofolate ligase (FTHFLi), EC 6.3.4.3
   ATP + Formate + 5,6,7,8-Tetrahydrofolate => 10-Formyltetrahydrofolate + ADP + Phosphate  (cytosol)
   Genes: WP_066068396.1

9. Formimidoyltransferase cyclodeaminase (GLUFORT), EC 4.3.1.4
   L-Glutamate + 5forthf c <=> H+ + 5,6,7,8-Tetrahydrofolate + N-Formimidoyl-L-glutamate  (cytosol)
   Genes: WP_066070676.1

10. Glycolaldehyde dehydrogenase (GCALDD), EC 1.2.1.21
   Glycolaldehyde + H2O + NAD+ => Glycolate + 2 H+ + NADH  (cytosol)

11. 2-amino-4-hydroxy-6-hydroxymethyldihydropteridine diphosphokinase (HPPK)
   ATP + 2 Amino 4 hydroxy 6 hydroxymethyl 7 8 dihydropteridine => AMP + H+ + 2 Amino 4 hydroxy 6 hydroxymethyl 7 8 dihydropteridine diphosphate  (cytosol)
   Genes: WP_066069413.1

12. Dihydropteroate synthase (FOLD3), EC 2.5.1.15
   4-Aminobenzoate + 2 Amino 4 hydroxy 6 hydroxymethyl 7 8 dihydropteridine diphosphate => Dihydropteroate + Diphosphate  (cytosol)
   Genes: WP_066069407.1